Photosynthesis > photophosphorylation > linear electron flow > ferredoxin electron carrier activities > non-NADP-reduction-targeted ferredoxin (FdC)
Carica papaya, MapMan bin assignment (PLAZA 5.0)

Identifier: 1.1.5.1.2
Parent bin: Photosynthesis > photophosphorylation > linear electron flow > ferredoxin electron carrier activities

Genes assigned to this bin (1):
- Cpa.g.sc58.103
